Organism: Oryza brachyantha
Source: MapMan bin assignment (PLAZA 5.0)

Genes assigned to this bin (3):
- LOC102716602 (beta-1,2-xylosyltransferease XAX1-like)
- LOC102706067 (beta-1,2-xylosyltransferease XAX1)
- LOC102705568 (beta-1,2-xylosyltransferease XAX1-like)

MapMan bin: Cell wall organisation > hemicellulose > xylan > biosynthesis > xylosyltransferase activities > xylan beta-1,2-xylosyltransferase
Identifier: 21.2.2.1.3.4
Parent bin: Cell wall organisation > hemicellulose > xylan > biosynthesis > xylosyltransferase activities
